Organism: Eucalyptus grandis
Source: EgrandisCyc enzyme list, placed on PMN pathways by enzyme name (computationally predicted pathway/genome database)

Steps:
1. 4-aminobutanoate + 2-oxoglutarate => succinate semialdehyde + L-glutamate (EC 2.6.1.19)
   enzyme: 4-aminobutyrate aminotransferase, encoded by Eucgr.K01341
2. succinate semialdehyde + H2O + NAD+ => succinate + NADH + 2 H+ (EC 1.2.1.24)
   enzyme: succinate semialdehyde dehydrogenase (NAD+), encoded by Eucgr.F04474

Genes (2): Eucgr.K01341, Eucgr.F04474

Pathway name: 4-aminobutanoate degradation I

Identifier: PWY-6535
Synonyms: γ-amino-butyrate shunt; GABA degradation; 4-aminobutyrate degradation I; 4-aminobutanoic acid degradation I
Pathway class: 4-Aminobutanoate Degradation
Part of: GABA shunt II
Linked pathways: 4-aminobutanoate -> putrescine degradation I -> putrescine degradation II; succinate -> TCA cycle I (prokaryotic)
Evidence in the reference record: experimental

Summary (from the reference record of this pathway):
General Background 4-aminobutanoate (GABA) is the major inhibitory neurotransmitter in the mammalian brain. Recent findings suggest that GABA has a role as a signal molecule in plants as well [PMID 15003233]. In animals and plants GABA is produced by the cytosolic enzyme glutamate decarboxylase. The most common path for GABA degradation involves transamination to succinate semialdehyde, followed by oxidation to succinate. Diiferent variants of both enzymes are known. The amino-group acceptor for the transamination can be either 2-oxoglutarate (e.g. in mammalian brain [PMID 13044808]) or pyruvate (e.g. in the plant Arabidopsis thaliana ler ). Different variants of the second enzyme, succinate semialdehyde dehydrogenase, were shown to possess different cofactor requirement, for either NAD+, NADP+, or NAD(P)+. The action of glutamate decarboxylase, γ-aminobutyrate aminotransferase and succinate semialdehyde dehydrogenase, combined, defines a short pathway known as the "GABA shunt", since it can channel glutamate into the TCA cycle I (prokaryotic), bypassing two steps of that cycle. While there is no evidence for a special role for GABA in bacteria, the capabillity to degrade it exists in many strains. GABA is present in the environment as a product of plant and animal tissue decay, and many bacteria can synthesize GABA as an intermediate in the degradation of putrescine (see putrescine degradation). The first indication for a bacterial pathway for GABA degradation was found in Pseudomonas fluorescens [PMID 13654294, 13654295]. While some organisms, like Pseudomonas fluorescens, can grow on GABA as the sole carbon and nitrogen source, others, such as Bacillus subtilis, can grow on it only as a nitrogen source [PMID 8951816, 12123465]. About This Pathway This variant of the pathway includes a 2-oxoglutarate-dependent 4-aminobutyrate transaminase and an NAD+-dependent dehydrogenase. This combination of enzymes has been documented in bacteria and animals and in some plants. The transaminase found in animals and bacteria utilizes 2-oxoglutarate (e.g. in mammalian brain [PMID 13044808]). While this form of enzyme appears to be a minor form in plants, studies of ripening tomatoes have shown that in this plant 2-oxoglutarate-dependent activity is significantly higher (4200 times) than pyruvate-dependent activity [PMID 18713763]. Regarding the hydrogenase, NAD-specific variant have been studied from many bacteria, fungi, plants and animals [PMID 6995433, 18713763, 3190233].
